# apparent mineralocorticoid excess syndrome pathway

Organism: Canis lupus familiaris
Source: Rat Genome Database Pathway Ontology annotations
Evidence codes: ISO sequence orthology

An autosomal recessive condition resulting from alterations in steroid metabolism due to defects in HSD11B2 gene.

Genes annotated directly: ISO from SMPDB (8):
AKR1D1 CYP11A1 CYP11B1 CYP17A1 CYP21A2 HSD11B1 HSD11B2 HSD3B2

Identifier: PW:0002466
Parent terms: is a inborn error of steroid metabolism pathway
